Organism: Lactuca sativa
Source: MapMan bin assignment (PLAZA 5.0)

Genes assigned to this bin (45):
Lsat_1_v5_gn_6_109261, Lsat_1_v5_gn_9_32440, Lsat_1_v5_gn_8_35920, Lsat_1_v5_gn_5_153281, Lsat_1_v5_gn_6_54400, Lsat_1_v5_gn_3_41281, Lsat_1_v5_gn_3_41900, Lsat_1_v5_gn_1_23220, Lsat_1_v5_gn_3_41941, Lsat_1_v5_gn_1_6641, Lsat_1_v5_gn_9_33541, Lsat_1_v5_gn_7_22241, Lsat_1_v5_gn_3_39820, Lsat_1_v5_gn_9_31461, Lsat_1_v5_gn_3_41120, Lsat_1_v5_gn_4_88101, Lsat_1_v5_gn_4_129640, Lsat_1_v5_gn_2_43461, Lsat_1_v5_gn_3_41320, Lsat_1_v5_gn_9_32500, Lsat_1_v5_gn_6_110620, Lsat_1_v5_gn_8_30800, Lsat_1_v5_gn_6_110661, Lsat_1_v5_gn_6_56400, Lsat_1_v5_gn_9_31640,
Lsat_1_v5_gn_3_33741, Lsat_1_v5_gn_8_57280, Lsat_1_v5_gn_3_41880, Lsat_1_v5_gn_4_10681, Lsat_1_v5_gn_4_128940, Lsat_1_v5_gn_2_133640, Lsat_1_v5_gn_8_80560, Lsat_1_v5_gn_9_31681, Lsat_1_v5_gn_6_110580, Lsat_1_v5_gn_7_42521, Lsat_1_v5_gn_5_31280, Lsat_1_v5_gn_5_153341, Lsat_1_v5_gn_6_21400, Lsat_1_v5_gn_6_110541, Lsat_1_v5_gn_3_41301, Lsat_1_v5_gn_3_41140, Lsat_1_v5_gn_1_93680, Lsat_1_v5_gn_5_148040, Lsat_1_v5_gn_3_42080, Lsat_1_v5_gn_8_27141

MapMan bin: Protein modification > phosphorylation > TKL protein kinase superfamily > G-Lectin protein kinase families > protein kinase (SD-2)
Identifier: 18.4.1.24.2
Parent bin: Protein modification > phosphorylation > TKL protein kinase superfamily > G-Lectin protein kinase families
